# Glycerolipid metabolism - Citrobacter rodentium
KEGG pathway cro00561
Organism: Citrobacter rodentium (Prokaryotes > Bacteria > Enterobacteria > Citrobacter)
Projected from a reference pathway through KEGG orthologs, so not all of it need apply to this organism.
Class: Metabolism > Lipid metabolism

[Reactions]
* sn-Glycerol 3-phosphate => 1-Acyl-sn-glycerol 3-phosphate. sn-Glycerol 3-phosphate + Acyl-CoA <=> 1-Acyl-sn-glycerol 3-phosphate + CoA (R00851, EC 2.3.1.15). Catalysed by glycerol-3-phosphate O-acyltransferase: plsB (ROD_37051).
* 1-Acyl-sn-glycerol 3-phosphate => Phosphatidate. Phosphatidate + CoA <=> 1-Acyl-sn-glycerol 3-phosphate + Acyl-CoA (R02241, EC 2.3.1.51). Catalysed by 1-acyl-sn-glycerol-3-phosphate acyltransferase: plsC (ROD_35641).
* Glycerol => sn-Glycerol 3-phosphate. ATP + Glycerol <=> ADP + sn-Glycerol 3-phosphate (R00847, EC 2.7.1.30). Catalysed by glycerol kinase: glpK (ROD_38221).
* Acyl phosphate + sn-Glycerol 3-phosphate => 1-Acyl-sn-glycerol 3-phosphate. Acyl phosphate + sn-Glycerol 3-phosphate <=> 1-Acyl-sn-glycerol 3-phosphate + Orthophosphate (R12241, EC 2.3.1.275). Catalysed by acyl phosphate:glycerol-3-phosphate acyltransferase: ROD_36041.
* 1,2-Diacyl-sn-glycerol => Phosphatidate. ATP + 1,2-Diacyl-sn-glycerol <=> ADP + Phosphatidate (R02240, EC 2.7.1.107). Catalysed by diacylglycerol kinase (ATP): dgkA (ROD_37041).
* Glycerol <=> Glycerone. Glycerol + NAD+ <=> Glycerone + NADH + H+ (R01034, EC 1.1.1.6). Catalysed by glycerol dehydrogenase: gldA (ROD_37991).
* D-Glycerate => 2-Phospho-D-glycerate. D-Glycerate + ATP <=> 2-Phospho-D-glycerate + ADP (R08572, EC 2.7.1.165). Catalysed by glycerate 2-kinase: garK (ROD_30281), ROD_39721, garK (ROD_47551); glycerate 2-kinase: ROD_11921.
* Glycerol <=> D-Glyceraldehyde. Glycerol + NADP+ <=> D-Glyceraldehyde + NADPH + H+ (R01041, EC 1.1.1.2). Catalysed by alcohol dehydrogenase (NADP+): ROD_03821.
* Acyl-[acyl-carrier protein] => Acyl phosphate. Acyl-[acyl-carrier protein] + Orthophosphate <=> Acyl phosphate + Acyl-carrier protein (R12240, EC 2.3.1.274). Catalysed by phosphate acyltransferase: plsX (ROD_11521).
